Prephenate biosynthesis in Pontibacillus yanchengensis Y32

Class: Metabolic intermediate biosynthesis. Proteins placed by automatic annotation (unreviewed entries).

Sub-pathway: prephenate from chorismate
Step 1 of 1: chorismate mutase (EC 5.4.99.5). Genes: N782_07820 (A0A0A2TUP8)
  chorismate = prephenate [RHEA:13897]
